formaldehyde oxidation VII (THF pathway)

Organism: Chromochloris zofingiensis
Source: CzofingiensisCyc enzyme list, placed on PMN pathways by enzyme name (computationally predicted pathway/genome database)

Identifier: PWY-7909
Pathway class: Formaldehyde Oxidation
Linked pathways: formate -> formate assimilation into 5,10-methylenetetrahydrofolate -> formate oxidation to CO2
Evidence in the reference record: computational

Reaction steps:
1. formaldehyde + a tetrahydrofolate => a 5,10-methylenetetrahydrofolate + H2O (EC 2.1.2; RXN-2881; spontaneous)
2. a 5,10-methylenetetrahydrofolate + NADP+ <=> a 5,10-methenyltetrahydrofolate + NADPH (EC 1.5.1.5; METHYLENETHFDEHYDROG-NADP-RXN)
   enzyme: methylenetetrahydrofolate dehydrogenase, encoded by Cz01g42180, Cz13g11070
3. a 5,10-methenyltetrahydrofolate + H2O <=> an N10-formyltetrahydrofolate + H+ (EC 3.5.4.9; METHENYLTHFCYCLOHYDRO-RXN)
   enzyme: methenyltetrahydrofolate cyclohydrolase, encoded by Cz01g42180, Cz13g11070
4. an N10-formyltetrahydrofolate + H2O => a tetrahydrofolate + formate + H+ (EC 3.5.1.10; FORMYLTHFDEFORMYL-RXN)
   enzyme: formyltetrahydrofolate deformylase, encoded by Cz01g29190

Genes (3): Cz01g42180, Cz13g11070, Cz01g29190
